D-ribose degradation in Huiozyma naganishii CBS 8797

Class: Carbohydrate metabolism. Proteins placed by automatic annotation (unreviewed entries).

Sub-pathway: D-ribose 5-phosphate from beta-D-ribopyranose
Step 2 of 2: ribokinase (EC 2.7.1.15). Genes: KNAG0C00840 (KNAG_0C00840, J7RW43)
  D-ribose + ATP = D-ribose 5-phosphate + ADP + H(+) [RHEA:13697]
